# Retrograde endocannabinoid signaling - Desmodus rotundus (common vampire bat)
KEGG pathway dro04723
Organism: Desmodus rotundus (common vampire bat) (Eukaryotes > Animals > Mammals > Chiroptera)
Projected from a reference pathway through KEGG orthologs, so not all of it need apply to this organism.
Class: Organismal Systems > Nervous system

Interactions and regulation (reference wiring, genes placed by orthology)
  Key: -> activation, -| inhibition, => induced expression, =| repressed expression, --- binding, -+- dissociation, ..> indirect effect, -/- lost interaction, ... state change.
  L-Glutamate -> GRIA1 group (GRIA1, GRIA2, GRIA3, GRIA4); GRM1/GRM5
  GRM1/GRM5 -> 112300359 [GNAQ]
  112300359 [GNAQ] -> PLCB4 group (PLCB4, PLCB1, PLCB2, PLCB3)
  PLCB4 group -> Diacylglycerol
  Diacylglycerol -> PRKCA/PRKCB/PRKCG
  D-myo-Inositol 1,4,5-trisphosphate -> ITPR1/ITPR2/ITPR3
  Calcium cation -> PRKCA/PRKCB/PRKCG
  2-Arachidonoylglycerol -> CNR1
  CNR1 -> GNAI1 group (GNAI1, GNAI2, GNAI3, GNAO1, GNB1, GNB2, GNB3, GNB4, GNB5, GNG2, GNG3, GNG4, GNG5, GNG7, GNG8, GNG11, GNG14, GNG12, GNG13, GNGT1, GNGT2)
  GNAI1 group -> KCNJ3 group (KCNJ3, KCNJ6, KCNJ9, KCNJ5, 112322196 [KCNJ3]); MAPK1 group (MAPK1, MAPK3, MAPK9, MAPK8, MAPK10, MAPK14, MAPK13, MAPK12, MAPK11)
  GNAI1 group -| CACNA1A/CACNA1B; ADCY1 group (ADCY1, ADCY2, ADCY3, ADCY4, ADCY5, ADCY6, ADCY7, ADCY8, ADCY9)
  Anandamide -> CNR1
  ADCY1 group -> 3',5'-Cyclic AMP
  3',5'-Cyclic AMP -> PRKACA/PRKACB
  2-Arachidonoylglycerol is linked to CNR1 (relation type not given)
  CNR1 is linked to GNAI1 group (relation type not given)
  GNAI1 group is linked to ADCY1 group (relation type not given)
  ADCY1 group is linked to 3',5'-Cyclic AMP (relation type not given)
  3',5'-Cyclic AMP is linked to PRKACA/PRKACB (relation type not given)
  PRKACA/PRKACB -| ND1 group (ND1, ND2, ND3, ND4, ND4L, ND5, ND6, NDUFV1, NDUFV2, NDUFV3, NDUFA1, NDUFA2, NDUFA3, COXFA4L2, COXFA4, NDUFA5, NDUFA6, NDUFA7, NDUFA8, NDUFA9, NDUFA10, NDUFAB1, NDUFA11, NDUFA12, NDUFA13, NDUFB1, NDUFB2, NDUFB3, NDUFB4, NDUFB5, NDUFB6, NDUFB7, NDUFB8, NDUFB9, NDUFB10, NDUFB11, NDUFS1, NDUFS2, NDUFS3, NDUFS4, NDUFS5, NDUFS6, NDUFS7, NDUFS8, NDUFC1, NDUFC2, 112303408 [NDUFA1], 112305021 [NDUFA3])
  Anandamide is linked to CNR1 (relation type not given)

Genes
  MGLL (112322745): monoglyceride lipase isoform X1 [K01054; EC 3.1.1.23]
  PRKCA (112316515): protein kinase C alpha type [K02677; EC 2.7.11.13]
  ND1 (17046640): NADH dehydrogenase subunit 1 [K03878; EC 7.1.1.2]
  ND2 (17046643): NADH dehydrogenase subunit 2 [K03879; EC 7.1.1.2]
  ND3 (17046637): NADH dehydrogenase subunit 3 [K03880; EC 7.1.1.2]
  ND4 (17046627): NADH dehydrogenase subunit 4 [K03881; EC 7.1.1.2]
  ND4L (17046631): NADH dehydrogenase subunit 4L [K03882; EC 7.1.1.2]
  ND5 (17046641): NADH dehydrogenase subunit 5 [K03883; EC 7.1.1.2]
  ND6 (17046628): NADH dehydrogenase subunit 6 [K03884; EC 7.1.1.2]
  NDUFS1 (112307774): NADH-ubiquinone oxidoreductase 75 kDa subunit, mitochondrial [K03934; EC 7.1.1.2]
  NDUFS2 (112298899): NADH dehydrogenase [ubiquinone] iron-sulfur protein 2, mitochondrial [K03935; EC 7.1.1.2]
  NDUFS3 (112303379): NADH dehydrogenase [ubiquinone] iron-sulfur protein 3, mitochondrial [K03936; EC 7.1.1.2]
  NDUFS4 (112315253): NADH dehydrogenase [ubiquinone] iron-sulfur protein 4, mitochondrial [K03937]
  NDUFS5 (112299378): NADH dehydrogenase [ubiquinone] iron-sulfur protein 5 [K03938]
  NDUFS6 (112321034): NADH dehydrogenase [ubiquinone] iron-sulfur protein 6, mitochondrial [K03939]
  NDUFS7 (112312661): NADH dehydrogenase [ubiquinone] iron-sulfur protein 7, mitochondrial [K03940; EC 7.1.1.2]
  NDUFS8 (112317128): NADH dehydrogenase [ubiquinone] iron-sulfur protein 8, mitochondrial [K03941; EC 7.1.1.2]
  NDUFV1 (112317410): NADH dehydrogenase [ubiquinone] flavoprotein 1, mitochondrial [K03942; EC 7.1.1.2]
  NDUFV2 (112322679): NADH dehydrogenase [ubiquinone] flavoprotein 2, mitochondrial [K03943; EC 7.1.1.2]
  NDUFV3 (112306093): NADH dehydrogenase [ubiquinone] flavoprotein 3, mitochondrial isoform X1 [K03944]
  112303408: NADH dehydrogenase [ubiquinone] 1 alpha subcomplex subunit 1-like [K03945]
  NDUFA1 (112310507): NADH dehydrogenase [ubiquinone] 1 alpha subcomplex subunit 1 [K03945]
  NDUFA2 (112318106): NADH dehydrogenase [ubiquinone] 1 alpha subcomplex subunit 2 [K03946]
  112305021: NADH dehydrogenase [ubiquinone] 1 alpha subcomplex subunit 3-like [K03947]
  NDUFA3 (112321282): NADH dehydrogenase [ubiquinone] 1 alpha subcomplex subunit 3 [K03947]
  COXFA4L2 (112319170): NADH dehydrogenase [ubiquinone] 1 alpha subcomplex subunit 4-like 2 [K03948]
  COXFA4 (112319834): cytochrome c oxidase subunit NDUFA4 [K03948]
  NDUFA5 (112299939): LOW QUALITY PROTEIN: NADH dehydrogenase [ubiquinone] 1 alpha subcomplex subunit 5 [K03949]
  NDUFA6 (112321783): NADH dehydrogenase [ubiquinone] 1 alpha subcomplex subunit 6 [K03950]
  NDUFA7 (112305159): NADH dehydrogenase [ubiquinone] 1 alpha subcomplex subunit 7 [K03951]
  NDUFA8 (112306425): NADH dehydrogenase [ubiquinone] 1 alpha subcomplex subunit 8 [K03952]
  NDUFA9 (112313094): NADH dehydrogenase [ubiquinone] 1 alpha subcomplex subunit 9, mitochondrial [K03953]
  NDUFA10 (112307837): NADH dehydrogenase [ubiquinone] 1 alpha subcomplex subunit 10, mitochondrial [K03954]
  NDUFAB1 (112304755): acyl carrier protein, mitochondrial [K03955]
  NDUFA11 (112312492): NADH dehydrogenase [ubiquinone] 1 alpha subcomplex subunit 11 [K03956]
  NDUFB1 (112311794): NADH dehydrogenase [ubiquinone] 1 beta subcomplex subunit 1 [K03957]
  NDUFB2 (112299902): NADH dehydrogenase [ubiquinone] 1 beta subcomplex subunit 2, mitochondrial [K03958]
  NDUFB3 (112307804): NADH dehydrogenase [ubiquinone] 1 beta subcomplex subunit 3 [K03959]
  NDUFB4 (112320640): NADH dehydrogenase [ubiquinone] 1 beta subcomplex subunit 4 [K03960]
  NDUFB5 (112307720): NADH dehydrogenase [ubiquinone] 1 beta subcomplex subunit 5, mitochondrial [K03961]
  NDUFB6 (112304586): NADH dehydrogenase [ubiquinone] 1 beta subcomplex subunit 6 [K03962]
  NDUFB7 (112301387): NADH dehydrogenase [ubiquinone] 1 beta subcomplex subunit 7 [K03963]
  NDUFB8 (112300388): NADH dehydrogenase [ubiquinone] 1 beta subcomplex subunit 8, mitochondrial isoform X1 [K03964]
  NDUFB9 (112315325): NADH dehydrogenase [ubiquinone] 1 beta subcomplex subunit 9 [K03965]
  NDUFB10 (112298294): NADH dehydrogenase [ubiquinone] 1 beta subcomplex subunit 10 [K03966]
  NDUFC1 (112312496): NADH dehydrogenase [ubiquinone] 1 subunit C1, mitochondrial [K03967]
  NDUFC2 (112316078): NADH dehydrogenase [ubiquinone] 1 subunit C2 [K03968]
  CNR1 (112297311): cannabinoid receptor 1 isoform X1 [K04277]
  CACNA1A (112301443): voltage-dependent P/Q-type calcium channel subunit alpha-1A [K04344]
  PRKACA (112301523): cAMP-dependent protein kinase catalytic subunit alpha [K04345; EC 2.7.11.11]
  PRKACB (112309395): cAMP-dependent protein kinase catalytic subunit beta [K04345; EC 2.7.11.11]
  GNG14 (112301587): LOW QUALITY PROTEIN: putative guanine nucleotide-binding protein G(I)/G(S)/G(O) subunit gamma-14 [K04347]
  GNG12 (112309207): guanine nucleotide-binding protein G(I)/G(S)/G(O) subunit gamma-12 [K04347]
  MAPK1 (112301746): mitogen-activated protein kinase 1 [K04371; EC 2.7.11.24]
  MAPK3 (112304801): mitogen-activated protein kinase 3 [K04371; EC 2.7.11.24]
  MAPK9 (112296379): mitogen-activated protein kinase 9 isoform X1 [K04440; EC 2.7.11.24]
  MAPK8 (112305558): mitogen-activated protein kinase 8 isoform X1 [K04440; EC 2.7.11.24]
  MAPK10 (112317841): mitogen-activated protein kinase 10 isoform X1 [K04440; EC 2.7.11.24]
  MAPK14 (112302047): mitogen-activated protein kinase 14 isoform X1 [K04441; EC 2.7.11.24]
  MAPK13 (112302140): mitogen-activated protein kinase 13 [K04441; EC 2.7.11.24]
  MAPK12 (112321896): mitogen-activated protein kinase 12 [K04441; EC 2.7.11.24]
  MAPK11 (112322057): mitogen-activated protein kinase 11-like [K04441; EC 2.7.11.24]
  GNAO1 (112296672): guanine nucleotide-binding protein G(o) subunit alpha isoform X1 [K04534]
  GNB1 (112299038): guanine nucleotide-binding protein G(I)/G(S)/G(T) subunit beta-1 isoform X1 [K04536]
  GNB2 (112314848): guanine nucleotide-binding protein G(I)/G(S)/G(T) subunit beta-2 [K04537]
  GNB4 (112307690): guanine nucleotide-binding protein subunit beta-4 [K04538]
  GNB5 (112311263): guanine nucleotide-binding protein subunit beta-5 isoform X1 [K04539]
  GNG3 (112317210): guanine nucleotide-binding protein G(I)/G(S)/G(O) subunit gamma-3 [K04540]
  GNG4 (112306067): guanine nucleotide-binding protein G(I)/G(S)/G(O) subunit gamma-4 [K04541]
  GNG5 (112309348): guanine nucleotide-binding protein G(I)/G(S)/G(O) subunit gamma-5 [K04542]
  GNG7 (112312610): guanine nucleotide-binding protein G(I)/G(S)/G(O) subunit gamma-7 [K04543]
  GNG8 (112312956): guanine nucleotide-binding protein G(I)/G(S)/G(O) subunit gamma-8 [K04544]
  GNG11 (112319855): guanine nucleotide-binding protein G(I)/G(S)/G(O) subunit gamma-11 [K04546]
  GNG13 (112298501): guanine nucleotide-binding protein G(I)/G(S)/G(O) subunit gamma-13 [K04547]
  GNGT1 (112319891): guanine nucleotide-binding protein G(T) subunit gamma-T1 [K04548]
  GNGT2 (112316579): guanine nucleotide-binding protein G(I)/G(S)/G(O) subunit gamma-T2 [K04549]
  GRM1 (112297397): metabotropic glutamate receptor 1 isoform X1 [K04603]
  GRM5 (112316028): LOW QUALITY PROTEIN: metabotropic glutamate receptor 5 [K04604]
  GNAI1 (112303430): guanine nucleotide-binding protein G(i) subunit alpha-1 [K04630]
  GNAI2 (112309828): guanine nucleotide-binding protein G(i) subunit alpha-2 [K04630]
  GNAI3 (112313520): guanine nucleotide-binding protein G(k) subunit alpha [K04630]
  112300359: guanine nucleotide-binding protein G(q) subunit alpha [K04634]
  CACNA1B (112306604): voltage-dependent N-type calcium channel subunit alpha-1B [K04849]
  CACNA1C (112309331): voltage-dependent L-type calcium channel subunit alpha-1C isoform X1 [K04850]
  CACNA1D (112301160): voltage-dependent L-type calcium channel subunit alpha-1D isoform X1 [K04851]
  CACNA1F (112322357): voltage-dependent L-type calcium channel subunit alpha-1F [K04853]
  CACNA1S (112318756): voltage-dependent L-type calcium channel subunit alpha-1S [K04857]
  ITPR1 (112309625): inositol 1,4,5-trisphosphate receptor type 1 [K04958]
  ITPR2 (112318382): LOW QUALITY PROTEIN: inositol 1,4,5-trisphosphate receptor type 2 [K04959]
  ITPR3 (112302101): inositol 1,4,5-trisphosphate receptor type 3 [K04960]
  112322196: G protein-activated inward rectifier potassium channel 1-like [K04997]
  KCNJ3 (112322197): G protein-activated inward rectifier potassium channel 1 [K04997]
  KCNJ5 (112301883): G protein-activated inward rectifier potassium channel 4 [K04999]
  KCNJ6 (112308814): G protein-activated inward rectifier potassium channel 2 [K05000]
  KCNJ9 (112317723): G protein-activated inward rectifier potassium channel 3 [K05002]
  GABRA3 (112296258): gamma-aminobutyric acid receptor subunit alpha-3 [K05175]
  GABRA5 (112305969): gamma-aminobutyric acid receptor subunit alpha-5 isoform X1 [K05175]
  GABRA2 (112316775): gamma-aminobutyric acid receptor subunit alpha-2 [K05175]
  GABRA4 (112316835): gamma-aminobutyric acid receptor subunit alpha-4 isoform X1 [K05175]
  GABRA1 (112319566): gamma-aminobutyric acid receptor subunit alpha-1 isoform X1 [K05175]
  GABRA6 (112319627): gamma-aminobutyric acid receptor subunit alpha-6 [K05175]
  GABRB3 (112305999): gamma-aminobutyric acid receptor subunit beta-3 isoform X1 [K05181]
  GABRB1 (112316830): gamma-aminobutyric acid receptor subunit beta-1 isoform X1 [K05181]
  GABRB2 (112319617): gamma-aminobutyric acid receptor subunit beta-2 isoform X1 [K05181]
  GABRD (112299585): gamma-aminobutyric acid receptor subunit delta [K05184]
  GABRE (112296354): LOW QUALITY PROTEIN: gamma-aminobutyric acid receptor subunit epsilon [K05185]
  GABRG3 (112306005): gamma-aminobutyric acid receptor subunit gamma-3 [K05186]
  GABRG1 (112316844): gamma-aminobutyric acid receptor subunit gamma-1 [K05186]
  GABRG2 (112319572): gamma-aminobutyric acid receptor subunit gamma-2 isoform X1 [K05186]
  GABRP (112319703): gamma-aminobutyric acid receptor subunit pi isoform X1 [K05189]
  GABRR1 (112297312): gamma-aminobutyric acid receptor subunit rho-1 [K05190]
  GABRR2 (112297313): gamma-aminobutyric acid receptor subunit rho-2 [K05190]
  GABRR3 (112302586): LOW QUALITY PROTEIN: gamma-aminobutyric acid receptor subunit rho-3 [K05190]
  GABRQ (112296337): gamma-aminobutyric acid receptor subunit theta [K05192]
  GRIA1 (112319547): glutamate receptor 1 isoform X1 [K05197]
  GRIA2 (112312372): glutamate receptor 2 isoform X1 [K05198]
  GRIA3 (112310477): glutamate receptor 3 isoform X1 [K05199]
  GRIA4 (112314285): glutamate receptor 4 isoform X1 [K05200]
  PLCB4 (112304122): 1-phosphatidylinositol 4,5-bisphosphate phosphodiesterase beta-4 isoform X1 [K05858; EC 3.1.4.11]
  PLCB1 (112304255): 1-phosphatidylinositol 4,5-bisphosphate phosphodiesterase beta-1 isoform X1 [K05858; EC 3.1.4.11]
  PLCB2 (112311437): 1-phosphatidylinositol 4,5-bisphosphate phosphodiesterase beta-2 isoform X1 [K05858; EC 3.1.4.11]
  PLCB3 (112317151): 1-phosphatidylinositol 4,5-bisphosphate phosphodiesterase beta-3 [K05858; EC 3.1.4.11]
  GNB3 (112321762): guanine nucleotide-binding protein G(I)/G(S)/G(T) subunit beta-3 isoform X1 [K07825]
  GNG2 (112311848): guanine nucleotide-binding protein G(I)/G(S)/G(O) subunit gamma-2 [K07826]
  ADCY1 (112306844): adenylate cyclase type 1 [K08041; EC 4.6.1.1]
  ADCY2 (112321008): adenylate cyclase type 2 [K08042; EC 4.6.1.1]
  ADCY3 (112297750): adenylate cyclase type 3 [K08043; EC 4.6.1.1]
  ADCY4 (112300586): adenylate cyclase type 4 [K08044; EC 4.6.1.1]
  ADCY5 (112320488): adenylate cyclase type 5 [K08045; EC 4.6.1.1]
  ADCY6 (112318673): adenylate cyclase type 6 isoform X1 [K08046; EC 4.6.1.1]
  ADCY7 (112296774): adenylate cyclase type 7 [K08047; EC 4.6.1.1]
  ADCY8 (112315487): adenylate cyclase type 8 isoform X1 [K08048; EC 4.6.1.1]
  ADCY9 (112298360): adenylate cyclase type 9 [K08049; EC 4.6.1.1]
  NDUFB11 (112322448): NADH dehydrogenase [ubiquinone] 1 beta subcomplex subunit 11, mitochondrial [K11351]
  NDUFA12 (112321926): NADH dehydrogenase [ubiquinone] 1 alpha subcomplex subunit 12 [K11352]
  NDUFA13 (112305228): NADH dehydrogenase [ubiquinone] 1 alpha subcomplex subunit 13 [K11353]
  PTGS2 (112296707): prostaglandin G/H synthase 2 [K11987; EC 1.14.99.1]
  SLC17A6 (112303440): vesicular glutamate transporter 2 [K12302]
  SLC17A7 (112310067): vesicular glutamate transporter 1 [K12302]
  SLC17A8 (112321804): vesicular glutamate transporter 3 isoform X1 [K12302]
  ABHD6 (112301305): monoacylglycerol lipase ABHD6 [K13700; EC 3.1.1.23]
  DAGLA (112317250): sn1-specific diacylglycerol lipase alpha [K13806; EC 3.1.1.116]
  DAGLB (112319548): sn1-specific diacylglycerol lipase beta [K13806; EC 3.1.1.116]
  NAPEPLD (112303319): N-acyl-phosphatidylethanolamine-hydrolyzing phospholipase D [K13985; EC 3.1.4.54]
  SLC32A1 (112304182): vesicular inhibitory amino acid transporter [K15015]
  RIMS1 (112319215): regulating synaptic membrane exocytosis protein 1 [K15291]
  FAAH (112314612): fatty-acid amide hydrolase 1 [K15528; EC 3.5.1.99]
  PRKCB (112304830): protein kinase C beta type [K19662; EC 2.7.11.13]
  PRKCG (112321262): protein kinase C gamma type [K19663; EC 2.7.11.13]
